# Sesquiterpenoid and triterpenoid biosynthesis - Planctopirus ephydatiae
KEGG pathway peh00909
Organism: Planctopirus ephydatiae (Prokaryotes > Bacteria > Planctomycetota > Planctopirus)
Projected from a reference pathway through KEGG orthologs, so not all of it need apply to this organism.
Class: Metabolism > Metabolism of terpenoids and polyketides

Sesquiterpenoids (C15 terpenoids) are a group of terpenoids consisting of three isoprene units. They are derive from farnesyl diphosphate (FPP) and can be cyclized to produce various skeletal structures. Sesquiterpenoid biosynthesis begins with the loss of diphosphate from FPP under the action of sesquiterpene synthesis enzymes, generating an allylic cation that is highly susceptible to intramolecular attacks. Cyclization of the farnesyl cation may take place onto either of the remaining double bonds with the result that 6-, 10-, or 11-membered rings may be formed. Many sesquiterpenoids have been isolated from plants, fungi, marine organisms, and Streptomyces species. This map shows a few examples of acyclic and cyclic sesquiterpenoids.

## Reactions
* Squalene <=> Diploptene (R07322, EC 5.4.99.17). Catalysed by squalene-hopene/tetraprenyl-beta-curcumene cyclase: Spb1_06060, shc_1 (Spb1_15260), shc_2 (Spb1_27280).
* Squalene => Diplopterol. Squalene + H2O <=> Diplopterol (R07323, EC 4.2.1.129). Catalysed by squalene-hopene/tetraprenyl-beta-curcumene cyclase: Spb1_06060, shc_1, shc_2.

## Compounds on the reference map, across all species
trans,trans-Farnesyl diphosphate; Squalene; (S)-2,3-Epoxysqualene; (2E,6E)-Farnesol; Pentalenene; Trichodiene; Aristolochene; (2Z,6E)-Farnesol; Presqualene diphosphate; 2-trans,6-trans-Farnesal; PR-toxin; Nivalenol; Tetrahymanol; Diplopterol; Diploptene; delta-Cadinene; Gossypol; alpha-Amyrin; beta-Amyrin; Lupeol; Taraxerol; Costunolide; Capsidiol; beta-Caryophyllene; alpha-Farnesene; beta-Farnesene; Germacrene B; Humulene; Longifolene; Nerolidol; beta-Selinene; Solavetivone; Vetispiradiene; Amorpha-4,11-diene; (+)-Germacrene A; (-)-Germacrene D; (1E,4S,5E,7R)-Germacra-1(10),5-dien-11-ol; (+)-epi-Isozizaene; Geosmin; (S)-beta-Bisabolene; gamma-Bisabolene; gamma-Humulene; (+)-Valencene; (5S)-Albaflavenol; Albaflavenone; (5R)-Albaflavenol; 8-epi-Cedrol; Germacra-1(10),4,11(13)-trien-12-ol; Germacrene A acid; 5-Epiaristolochene; Solavetivol; 24-Hydroxy-beta-amyrin; (+)-alpha-Santalene; (+)-alpha-Barbatene; (+)-delta-Selinene; (3R,6E)-Nerolidol; Germacrene C; (E)-gamma-Bisabolene; (E)-alpha-Bisabolene; (S)-beta-Macrocarpene; cis-Muurola-3,5-diene; Patchoulol; Isomultiflorenol; Cucurbitadienol; Protostadienol; Arabidiol; Dammarenediol-II; Thalianol; Germanicol; Dammara-20,24-diene; Camelliol C; Lupan-3beta,20-diol; (+)-beta-Chamigrene; Parkeol; Pentalen-13-al; (+)-beta-Caryophyllene; (+)-Caryolan-1-ol; 7-epi-alpha-Selinene; 5-epi-alpha-Selinene; Avermitilol; Achilleol B; alpha-seco-Amyrin; Marneral; beta-seco-Amyrin; Tirucalla-7,24-dien-3beta-ol; Baruol; (E)-2-epi-beta-Caryophyllene; (+)-epi-alpha-Bisabolol; (+)-Thujopsene

## Related pathways
* Terpenoid backbone biosynthesis
